Regulon: Lj5g3v1598480 targets
Species: Lotus japonicus
Database: PlantRegMap
Method: promoter motif matches that lie in conserved elements or pass the FunTFBS conservation filter

Targets with a functional binding site (FunTFBS) (112):
Lj0g3v0045619, Lj0g3v0054499, Lj0g3v0073509, Lj0g3v0079909, Lj0g3v0088269, Lj0g3v0104339, Lj0g3v0105979, Lj0g3v0119599, Lj0g3v0120919, Lj0g3v0126429, Lj0g3v0134509, Lj0g3v0135599, Lj0g3v0142839, Lj0g3v0148169, Lj0g3v0150339, Lj0g3v0157049, Lj0g3v0161399, Lj0g3v0169999, Lj0g3v0215569, Lj0g3v0237729, Lj0g3v0253319, Lj0g3v0253329, Lj0g3v0253339, Lj0g3v0254549, Lj0g3v0257439,
Lj0g3v0270659, Lj0g3v0289799, Lj0g3v0324699, Lj0g3v0344069, Lj0g3v0350599, Lj0g3v0355569, Lj0g3v0355579, Lj0g3v0362719, Lj1g3v0094980, Lj1g3v0095010, Lj1g3v0095040, Lj1g3v0268580, Lj1g3v0411450, Lj1g3v0807620, Lj1g3v1076690, Lj1g3v1559010, Lj1g3v1878490, Lj1g3v2377980, Lj1g3v2581080, Lj1g3v2626340, Lj1g3v2626350, Lj1g3v3182330, Lj1g3v3317390, Lj1g3v3476140, Lj1g3v4579410,
Lj1g3v4752770, Lj2g3v0435510, Lj2g3v0621850, Lj2g3v0632130, Lj2g3v1014410, Lj2g3v1014420, Lj2g3v1019880, Lj2g3v1019980, Lj2g3v1019990, Lj2g3v1378780, Lj2g3v2002930, Lj2g3v2866110, Lj2g3v3022930, Lj2g3v3224540, Lj2g3v3319090, Lj2g3v3338880, Lj2g3v3339610, Lj3g3v0397170, Lj3g3v0420610, Lj3g3v0613700, Lj3g3v0613710, Lj3g3v1101830, Lj3g3v1101840, Lj3g3v1132380, Lj3g3v1617190,
Lj3g3v2385360, Lj3g3v2517630, Lj3g3v3006410, Lj3g3v3154050, Lj3g3v3409070, Lj4g3v0451330, Lj4g3v0472850, Lj4g3v0496500, Lj4g3v0547710, Lj4g3v0831020, Lj4g3v1096010, Lj4g3v1259270, Lj4g3v1287350, Lj4g3v1389290, Lj4g3v1759390, Lj4g3v2858510, Lj5g3v0641400, Lj5g3v0641490, Lj5g3v0659760, Lj5g3v0711010, Lj5g3v0712270, Lj5g3v0746850, Lj5g3v0890580, Lj5g3v1014710, Lj5g3v2027210,
Lj5g3v2029580, Lj6g3v0072110, Lj6g3v0084360, Lj6g3v0551670, Lj6g3v0920070, Lj6g3v1065870, Lj6g3v1491430, Lj6g3v1786740, Lj6g3v2006390, Lj6g3v2019770, Lj6g3v2192090, Lj6g3v2222130

Targets with a motif in a conserved element (300):
Lj0g3v0003559, Lj0g3v0003579, Lj0g3v0003589, Lj0g3v0003599, Lj0g3v0003619, Lj0g3v0003629, Lj0g3v0003699, Lj0g3v0009849, Lj0g3v0013879, Lj0g3v0027999, Lj0g3v0028049, Lj0g3v0028089, Lj0g3v0028569, Lj0g3v0028609, Lj0g3v0028619, Lj0g3v0028639, Lj0g3v0028659, Lj0g3v0049109, Lj0g3v0050029, Lj0g3v0056779, Lj0g3v0062149, Lj0g3v0075529, Lj0g3v0080579, Lj0g3v0105479, Lj0g3v0143459,
Lj0g3v0154849, Lj0g3v0164159, Lj0g3v0185399, Lj0g3v0186669, Lj0g3v0216169, Lj0g3v0216179, Lj0g3v0217419, Lj0g3v0221479, Lj0g3v0223059, Lj0g3v0237139, Lj0g3v0254389, Lj0g3v0274529, Lj0g3v0277399, Lj0g3v0282109, Lj0g3v0282449, Lj0g3v0282949, Lj0g3v0288919, Lj0g3v0288979, Lj0g3v0289579, Lj0g3v0290589, Lj0g3v0290659, Lj0g3v0291179, Lj0g3v0292189, Lj0g3v0293029, Lj0g3v0296159,
Lj0g3v0297149, Lj0g3v0298439, Lj0g3v0298709, Lj0g3v0298849, Lj0g3v0299409, Lj0g3v0299679, Lj0g3v0299829, Lj0g3v0300869, Lj0g3v0302259, Lj0g3v0302299, Lj0g3v0303389, Lj0g3v0305129, Lj0g3v0305249, Lj0g3v0305489, Lj0g3v0305499, Lj0g3v0305789, Lj0g3v0306869, Lj0g3v0307439, Lj0g3v0308329, Lj0g3v0309629, Lj0g3v0309709, Lj0g3v0310319, Lj0g3v0310399, Lj0g3v0311899, Lj0g3v0312789,
Lj0g3v0313559, Lj0g3v0314139, Lj0g3v0314189, Lj0g3v0315119, Lj0g3v0315519, Lj0g3v0315769, Lj0g3v0316159, Lj0g3v0317129, Lj0g3v0319259, Lj0g3v0319509, Lj0g3v0319609, Lj0g3v0319819, Lj0g3v0319849, Lj0g3v0320819, Lj0g3v0322639, Lj0g3v0323059, Lj0g3v0324459, Lj0g3v0324609, Lj0g3v0324769, Lj0g3v0324799, Lj0g3v0324809, Lj0g3v0324839, Lj0g3v0325639, Lj0g3v0326269, Lj0g3v0326789,
Lj0g3v0327609, Lj0g3v0327829, Lj0g3v0327849, Lj0g3v0328149, Lj0g3v0329429, Lj0g3v0330199, Lj0g3v0330579, Lj0g3v0331149, Lj0g3v0332069, Lj0g3v0332079, Lj0g3v0332369, Lj0g3v0332769, Lj0g3v0332779, Lj0g3v0332789, Lj0g3v0332809, Lj0g3v0332819, Lj0g3v0332829, Lj0g3v0332899, Lj0g3v0333469, Lj0g3v0333599, Lj0g3v0334759, Lj0g3v0335099, Lj0g3v0336049, Lj0g3v0336289, Lj0g3v0336569,
Lj0g3v0336729, Lj0g3v0336819, Lj0g3v0337989, Lj0g3v0338869, Lj0g3v0338889, Lj0g3v0338899, Lj0g3v0339199, Lj0g3v0339389, Lj0g3v0339429, Lj0g3v0339439, Lj0g3v0339539, Lj0g3v0340009, Lj0g3v0340739, Lj0g3v0340899, Lj0g3v0341059, Lj0g3v0341839, Lj0g3v0342149, Lj0g3v0342739, Lj0g3v0344079, Lj0g3v0344789, Lj0g3v0345359, Lj0g3v0345759, Lj0g3v0347819, Lj0g3v0348009, Lj0g3v0348119,
Lj0g3v0348249, Lj0g3v0348459, Lj0g3v0348509, Lj0g3v0348959, Lj0g3v0349009, Lj0g3v0349579, Lj0g3v0349729, Lj0g3v0349969, Lj0g3v0350399, Lj0g3v0350649, Lj0g3v0350709, Lj0g3v0350959, Lj0g3v0350989, Lj0g3v0351509, Lj0g3v0351549, Lj0g3v0351649, Lj0g3v0352499, Lj0g3v0352589, Lj0g3v0353239, Lj0g3v0354099, Lj0g3v0354559, Lj0g3v0354569, Lj0g3v0356449, Lj0g3v0356769, Lj0g3v0356919,
Lj0g3v0357039, Lj0g3v0357049, Lj0g3v0357699, Lj0g3v0357789, Lj0g3v0358189, Lj0g3v0358699, Lj0g3v0359749, Lj0g3v0359769, Lj0g3v0360099.2, Lj0g3v0360149, Lj0g3v0360159, Lj0g3v0360179, Lj0g3v0360189, Lj0g3v0361009, Lj0g3v0361019, Lj0g3v0362449, Lj0g3v0362909, Lj0g3v0362909.4, Lj0g3v0362909.5, Lj0g3v0362979, Lj0g3v0363709, Lj0g3v0364179, Lj1g3v0112880, Lj1g3v0129610, Lj1g3v0129640,
Lj1g3v0246870, Lj1g3v0409040, Lj1g3v1147610, Lj1g3v1316900, Lj1g3v1788080, Lj1g3v1819850, Lj1g3v2298630, Lj1g3v2418700, Lj1g3v2444980, Lj1g3v2536160, Lj1g3v2811580, Lj1g3v2964780, Lj1g3v3465980, Lj1g3v3477190, Lj1g3v3716300, Lj1g3v3716330, Lj1g3v4434240, Lj1g3v4483640, Lj1g3v4865380, Lj1g3v4955230, Lj1g3v4955240, Lj2g3v0345060, Lj2g3v0780540, Lj2g3v1414880, Lj2g3v1415080,
Lj2g3v1425540, Lj2g3v1549790, Lj2g3v1613140, Lj2g3v1647790, Lj2g3v1649160, Lj2g3v1659470, Lj2g3v1757360, Lj2g3v2125500, Lj2g3v2125530, Lj2g3v2560000, Lj2g3v2646170, Lj2g3v2843760, Lj2g3v2971700, Lj3g3v0002140, Lj3g3v0421680, Lj3g3v0423930, Lj3g3v0850570, Lj3g3v0965770, Lj3g3v0965780, Lj3g3v1113600, Lj3g3v1778650, Lj3g3v2212500, Lj3g3v2212500.2, Lj3g3v2315220, Lj3g3v2320500,
Lj3g3v2341000, Lj3g3v2664380, Lj3g3v2848780, Lj3g3v2995640, Lj3g3v3639640, Lj4g3v0149080, Lj4g3v0149120, Lj4g3v0213530, Lj4g3v0213550, Lj4g3v0213590, Lj4g3v0213640, Lj4g3v0214120, Lj4g3v0214130, Lj4g3v0214160, Lj4g3v0268720, Lj4g3v0268730, Lj4g3v0424250, Lj4g3v0486190, Lj4g3v0486250, Lj4g3v0586770, Lj4g3v0880240, Lj4g3v0938830, Lj4g3v1983370, Lj4g3v1983560, Lj4g3v2140200,
Lj4g3v2214800, Lj4g3v2215380, Lj4g3v2298220, Lj4g3v2374920, Lj4g3v2871730, Lj4g3v3014490, Lj4g3v3081750, Lj4g3v3099500, Lj4g3v3111700, Lj5g3v0089470, Lj5g3v0089490, Lj5g3v0471400, Lj5g3v0724730, Lj5g3v0838850, Lj5g3v2046070, Lj5g3v2291210, Lj5g3v2291220, Lj5g3v2291230, Lj5g3v2291250, Lj6g3v0390140, Lj6g3v1093300, Lj6g3v1093710, Lj6g3v1692430, Lj6g3v1929390, Lj6g3v2006720
